Cobalamin transport and metabolism - Agrilutibacter terrestris
KEGG pathway lsx04980
Organism: Agrilutibacter terrestris (Prokaryotes > Bacteria > other Gammaproteobacteria > Agrilutibacter)
Projected from a reference pathway through KEGG orthologs, so not all of it need apply to this organism.
Class: Organismal Systems > Digestive system

[Interactions and regulation (reference wiring, genes placed by orthology)]
H8B22_10015 [MMAB] activates Cob(II)alamin by binding.

[Genes]
H8B22_10015: cob(I)yrinic acid a,c-diamide adenosyltransferase [K00798; EC 2.5.1.17]
H8B22_00740: homocysteine S-methyltransferase family protein [K00548; EC 2.1.1.13]
metH (H8B22_00745): methionine synthase [K00548; EC 2.1.1.13]
